A KEGG organism pathway
Organism: Corynebacterium poyangense (Prokaryotes > Bacteria > Actinomycetota > Corynebacterium)
Derived from the reference map by orthology, which does not show that the pathway is active here.

## Reaction sequence 1
1) Benzoate => (1R,6S)-1,6-Dihydroxycyclohexa-2,4-diene-1-carboxylate. Benzoate + NADH + H+ + Oxygen <=> (1R,6S)-1,6-Dihydroxycyclohexa-2,4-diene-1-carboxylate + NAD+ (R05621, EC 1.14.12.10). Catalysed by benzoate/toluate 1,2-dioxygenase subunit alpha: benA (GP475_09395); benzoate/toluate 1,2-dioxygenase subunit beta: benB (GP475_09400); benzoate/toluate 1,2-dioxygenase reductase component: GP475_09405.
2) (1R,6S)-1,6-Dihydroxycyclohexa-2,4-diene-1-carboxylate => Catechol. (1R,6S)-1,6-Dihydroxycyclohexa-2,4-diene-1-carboxylate + NAD+ <=> Catechol + NADH + CO2 + H+ (R00813, EC 1.3.1.25). Catalysed by dihydroxycyclohexadiene carboxylate dehydrogenase: GP475_09410.
3) New starting compound: Toluate => cis-1,2-Dihydroxy-4-methylcyclohexa-3,5-diene-1-carboxylate. Toluate + Oxygen + NADH + H+ <=> cis-1,2-Dihydroxy-4-methylcyclohexa-3,5-diene-1-carboxylate + NAD+ (R05290, EC 1.14.12.-). Catalysed by benzoate/toluate 1,2-dioxygenase subunit alpha: benA; benzoate/toluate 1,2-dioxygenase subunit beta: benB; benzoate/toluate 1,2-dioxygenase reductase component: GP475_09405.
4) cis-1,2-Dihydroxy-4-methylcyclohexa-3,5-diene-1-carboxylate => 4-Methylcatechol. cis-1,2-Dihydroxy-4-methylcyclohexa-3,5-diene-1-carboxylate + NAD+ <=> 4-Methylcatechol + CO2 + NADH + H+ (R05292, EC 1.3.1.67). Catalysed by dihydroxycyclohexadiene carboxylate dehydrogenase: GP475_09410.
5) New starting compound: o-Toluate => 1,2-Dihydroxy-6-methylcyclohexa-3,5-dienecarboxylate. o-Toluate + Oxygen + NADH + H+ <=> 1,2-Dihydroxy-6-methylcyclohexa-3,5-dienecarboxylate + NAD+ (R05428, EC 1.14.12.-). Catalysed by benzoate/toluate 1,2-dioxygenase subunit alpha: benA; benzoate/toluate 1,2-dioxygenase subunit beta: benB; benzoate/toluate 1,2-dioxygenase reductase component: GP475_09405.
6) 1,2-Dihydroxy-6-methylcyclohexa-3,5-dienecarboxylate => 2,3-Dihydroxytoluene. 1,2-Dihydroxy-6-methylcyclohexa-3,5-dienecarboxylate + NAD+ <=> 2,3-Dihydroxytoluene + NADH + CO2 + H+ (R05314, EC 1.3.1.68). Catalysed by dihydroxycyclohexadiene carboxylate dehydrogenase: GP475_09410.
7) New starting compound: m-Methylbenzoate => 1,6-Dihydroxy-5-methylcyclohexa-2,4-dienecarboxylate. m-Methylbenzoate + NADH + Oxygen + H+ <=> 1,6-Dihydroxy-5-methylcyclohexa-2,4-dienecarboxylate + NAD+ (R05665, EC 1.14.12.-). Catalysed by benzoate/toluate 1,2-dioxygenase subunit alpha: benA; benzoate/toluate 1,2-dioxygenase subunit beta: benB; benzoate/toluate 1,2-dioxygenase reductase component: GP475_09405.
8) 1,6-Dihydroxy-5-methylcyclohexa-2,4-dienecarboxylate => 2,3-Dihydroxytoluene. 1,6-Dihydroxy-5-methylcyclohexa-2,4-dienecarboxylate + NAD+ <=> 2,3-Dihydroxytoluene + CO2 + NADH + H+ (R05309, EC 1.3.1.-). Catalysed by dihydroxycyclohexadiene carboxylate dehydrogenase: GP475_09410.

## Further reactions
* 4-Methylbenzyl alcohol => p-Tolualdehyde. 4-Methylbenzyl alcohol + NAD+ <=> p-Tolualdehyde + NADH + H+ (R05282, EC 1.1.1.90). Catalysed by aryl-alcohol dehydrogenase: GP475_11715.
* 2-Methylbenzyl alcohol => 2-Methylbenzaldehyde. 2-Methylbenzyl alcohol + NAD+ <=> 2-Methylbenzaldehyde + NADH + H+ (R05348, EC 1.1.1.90). Catalysed by aryl-alcohol dehydrogenase: GP475_11715.
* 3-Methylbenzyl alcohol => 3-Methylbenzaldehyde. 3-Methylbenzyl alcohol + NAD+ <=> 3-Methylbenzaldehyde + NADH + H+ (R05347, EC 1.1.1.90). Catalysed by aryl-alcohol dehydrogenase: GP475_11715.
* 2-Hydroxy-2,4-pentadienoate => 4-Hydroxy-2-oxopentanoate. 2-Hydroxy-2,4-pentadienoate + H2O <=> 4-Hydroxy-2-oxopentanoate (R02601, EC 4.2.1.80). Catalysed by 2-keto-4-pentenoate hydratase: GP475_02495.
* 4-Hydroxy-2-oxopentanoate => Pyruvate + Acetaldehyde. Acetaldehyde + Pyruvate <=> 4-Hydroxy-2-oxopentanoate (R00750, EC 4.1.3.39). Catalysed by 4-hydroxy 2-oxovalerate aldolase: dmpG (GP475_02485).
* Acetaldehyde <=> Acetyl-CoA. Acetaldehyde + CoA + NAD+ <=> Acetyl-CoA + NADH + H+ (R00228, EC 1.2.1.10). Catalysed by acetaldehyde dehydrogenase: GP475_02490.
* Toluate => cis-1,2-Dihydroxy-4-methylcyclohexa-3,5-diene-1-carboxylate. Toluate + Oxygen + NADPH + H+ <=> cis-1,2-Dihydroxy-4-methylcyclohexa-3,5-diene-1-carboxylate + NADP+ (R05291, EC 1.14.12.-). Catalysed by benzoate/toluate 1,2-dioxygenase subunit alpha: benA; benzoate/toluate 1,2-dioxygenase subunit beta: benB; benzoate/toluate 1,2-dioxygenase reductase component: GP475_09405.
* cis-1,2-Dihydroxy-4-methylcyclohexa-3,5-diene-1-carboxylate => 4-Methylcatechol. cis-1,2-Dihydroxy-4-methylcyclohexa-3,5-diene-1-carboxylate + NADP+ <=> 4-Methylcatechol + CO2 + NADPH + H+ (R05293, EC 1.3.1.67). Catalysed by dihydroxycyclohexadiene carboxylate dehydrogenase: GP475_09410.

The pathway described above: Xylene degradation - Corynebacterium poyangense
KEGG pathway cpoy00622
Class: Metabolism > Xenobiotics biodegradation and metabolism

## Modules complete in this genome
* Benzoate degradation, benzoate => catechol / methylbenzoate => methylcatechol (M00551)
